Polypeptide chain elongation in Mycobacterium simiae

Class: Protein biosynthesis. Proteins placed by automatic annotation (unreviewed entries).

Other members. Genes: efp (B5M45_21265, A0A1X0XYZ3), efp (F0Q45_08005, A0A5B1BRS9)
